Pathway: Nucleotide excision repair - Lutzomyia longipalpis
KEGG pathway lll03420
Organism: Lutzomyia longipalpis (Eukaryotes > Animals > Insects > Diptera)
Derived from the reference map by orthology, which does not show that the pathway is active here.
Only part of this genome's gene assignments is listed here.
Class: Genetic Information Processing > Replication and repair

Nucleotide excision repair (NER) is a mechanism to recognize and repair bulky DNA damage caused by compounds, environmental carcinogens, and exposure to UV-light. In humans hereditary defects in the NER pathway are linked to at least three diseases: xeroderma pigmentosum (XP), Cockayne syndrome (CS), and trichothiodystrophy (TTD). The repair of damaged DNA involves at least 30 polypeptides within two different sub-pathways of NER known as transcription-coupled repair (TCR-NER) and global genome repair (GGR-NER). TCR refers to the expedited repair of lesions located in the actively transcribed strand of genes by RNA polymerase II (RNAP II). In GGR-NER the first step of damage recognition involves XPC-hHR23B complex together with XPE complex (in prokaryotes, uvrAB complex). The following steps of GGR-NER and TCR-NER are similar.

## Genes
Cdk7 (129794048): cyclin-dependent kinase 7 [K02202; EC 2.7.11.22, 2.7.11.23]
DNApol-epsilon255 (129786766): DNA polymerase epsilon subunit 1 [K02324; EC 2.7.7.7]
DNApol-epsilon58 (129797551): DNA polymerase epsilon subunit 2 [K02325; EC 2.7.7.7]
Chrac-14 (129793989): DNA polymerase epsilon subunit 3 [K02326; EC 2.7.7.7]
PolD1 (129795463): DNA polymerase delta subunit 1 [K02327; EC 2.7.7.7]
PolD2 (129786702): DNA polymerase delta subunit 2 [K02328]
RpII215 (129792795): DNA-directed RNA polymerase II subunit RPB1 [K03006; EC 2.7.7.6]
Rpb10 (129793589): DNA-directed RNA polymerases I, II, and III subunit RPABC5 [K03007]
Rpb11 (129788798): DNA-directed RNA polymerase II subunit RPB11 [K03008]
RpII140 (129786224): DNA-directed RNA polymerase II subunit RPB2 [K03010; EC 2.7.7.6]
RpII33 (129796594): DNA-directed RNA polymerase II subunit RPB3 [K03011]
Rpb5 (129786725): DNA-directed RNA polymerases I, II, and III subunit RPABC1 [K03013]
RpII18 (129793000): DNA-directed RNA polymerases I, II, and III subunit RPABC2 [K03014]
Rpb7 (129797185): DNA-directed RNA polymerase II subunit RPB7 [K03015]
Rpb8 (129795736): DNA-directed RNA polymerases I, II, and III subunit RPABC3 [K03016]
RpII15 (129788845): DNA-directed RNA polymerase II subunit RPB9 [K03017]
Tfb1 (129795530): transcription initiation factor TFIIH subunit 1 [K03141]
Ssl1 (129795614): transcription initiation factor TFIIH subunit 2 [K03142]
Tfb4 (129791108): transcription initiation factor TFIIH subunit 3 [K03143]
mrn (129796137): transcription initiation factor TFIIH subunit 4 [K03144]
129789999: DNA polymerase delta subunit 3 [K03504]
PolE4 (129792996): DNA polymerase epsilon subunit 4 [K03506; EC 2.7.7.7]
Roc1a (129791202): E3 ubiquitin-protein ligase RBX1 [K03868; EC 2.3.2.32]
PCNA (129789746): proliferating cell nuclear antigen [K04802]
CycH (129793418): cyclin H [K06634]
RpA-70 (129793630): replication factor A1 [K07466]
Cul4 (129792902): cullin 4 [K10609]
pic (129789582): DNA damage-binding protein 1 [K10610]
RPA2 (129797113): replication factor A2 [K10739]
129788799: replication factor A3 [K10740]
DNAlig1 (129789320): DNA ligase 1 [K10747; EC 6.5.1.1, 6.5.1.6, 6.5.1.7]
Gnf1 (129794140): replication factor C subunit 1 [K10754]
129786110: replication factor C subunit 2/4 [K10755]
RfC4 (129793447): replication factor C subunit 2/4 [K10755]
RfC38 (129790315): replication factor C subunit 3/5 [K10756]
RfC3 (129791104): replication factor C subunit 3/5 [K10756]
Xpc (129794234): xeroderma pigmentosum group C-complementing protein [K10838]
129793890: UV excision repair protein RAD23 [K10839]
Mat1 (129792667): CDK-activating kinase assembly factor MAT1 [K10842]
hay (129796411): DNA excision repair protein ERCC-3 [K10843; EC 5.6.2.4]
Xpd (129795288): DNA excision repair protein ERCC-2 [K10844; EC 5.6.2.3]
Tfb5 (129790955): TFIIH basal transcription factor complex TTD-A subunit [K10845]
mus201 (129789302): DNA excision repair protein ERCC-5 [K10846]
Xpac (129796861): DNA-repair protein complementing XP-A cells [K10847]
mei-9 (129796054): DNA excision repair protein ERCC-4 [K10848; EC 3.1.-.-]
Ercc1 (129789448): DNA excision repair protein ERCC-1 [K10849]
Polr2M (129796157): DNA-directed RNA polymerase II subunit GRINL1A [K21987]
